1-butanol autotrophic biosynthesis (engineered) in Fistulifera solaris
Subsystem of phaeogem Fistulifera solaris, a genome-scale metabolic model of Fistulifera solaris. It holds 5 reactions and 54 genes.

1. enolase (2PGADEHYDRAT-RXN)
   2-phospho-D-glycerate ⇌ phosphoenolpyruvate + H2O  (cytosol)
   Genes: (FisN_1Hu001 and FisN_14Lu182) or (FisN_17Hh295 and FisN_17Lh295)

2. pyruvate kinase (PEPDEPHOS-RXN)
   H+ + phosphoenolpyruvate + ADP → pyruvate + ATP  (cytosol)
   Genes: (FisN_13Hh050 and FisN_13Lh050) or (FisN_14Hh001 and FisN_14Lh001 and FisN_8Lh397 and FisN_8Hh397) or (FisN_14Hh069 and FisN_14Lh069) or (FisN_17Hh080 and FisN_17Lh080)

3. pyruvate dehydrogenase E1 component beta subunit (PYRUVDEH-RXN)
   pyruvate + NAD+ + CoA → acetyl-CoA + CO2 + NADH  (cytosol)
   Genes: (FisN_13Hh297 and FisN_13Lh297) or (FisN_38Hh010 and FisN_38Lh010) or (FisN_20Lh183 and FisN_20Hh183) or (FisN_12Lh029 and FisN_12Hh029) or (FisN_3Lh038 and FisN_3Hh038)

4. probable phosphoglycerate mutase (3PGAREARR-RXN)
   2-phospho-D-glycerate ⇌ 3-phospho-D-glycerate  (cytosol)
   Genes: (FisN_5Hh469 and FisN_5Lh469) or (FisN_17Hh279 and FisN_17Lh279) or (FisN_1Lh314 and FisN_1Hh314) or (FisN_29Lh065 and FisN_29Hh065) or (FisN_23Hh059 and FisN_23Lh059) or (FisN_24Lh049 and FisN_24Hh049) or (FisN_3Hu266) or (FisN_16Hh137 and FisN_16Lh137) or (FisN_18Lu161) or (FisN_6Lh410 and FisN_6Hh410) or (FisN_2Lh533)

5. phosphoglycerate kinase (PHOSGLYPHOS-RXN)
   3-phospho-D-glycerate + ATP ⇌ 3-phospho-D-glyceroyl phosphate + ADP  (cytosol)
   Genes: (FisN_15Hh283 and FisN_15Lh283) or (FisN_16Hh011 and FisN_16Lh011) or (FisN_1Hh175 and FisN_1Lh175) or (FisN_1Hh688 and FisN_1Lh688) or (FisN_9Lu251) or (FisN_15Hh283 and FisN_7Hh394 and FisN_7Lh394 and FisN_15Lh283) or (FisN_7Hh394 and FisN_7Lh394)

Genes: FisN_1Hu001, FisN_14Lu182, FisN_17Hh295, FisN_17Lh295, FisN_5Hh469, FisN_5Lh469, FisN_17Hh279, FisN_17Lh279, FisN_1Lh314, FisN_1Hh314, FisN_29Lh065, FisN_29Hh065, FisN_23Hh059, FisN_23Lh059, FisN_24Lh049, FisN_24Hh049, FisN_3Hu266, FisN_16Hh137, FisN_16Lh137, FisN_18Lu161, FisN_6Lh410, FisN_6Hh410, FisN_2Lh533, FisN_13Hh050, FisN_13Lh050, FisN_14Hh001, FisN_14Lh001, FisN_8Lh397, FisN_8Hh397, FisN_14Hh069, FisN_14Lh069, FisN_17Hh080, FisN_17Lh080, FisN_15Hh283, FisN_15Lh283, FisN_16Hh011, FisN_16Lh011, FisN_1Hh175, FisN_1Lh175, FisN_1Hh688, FisN_1Lh688, FisN_9Lu251, FisN_7Hh394, FisN_7Lh394, FisN_13Hh297, FisN_13Lh297, FisN_38Hh010, FisN_38Lh010, FisN_20Lh183, FisN_20Hh183, FisN_12Lh029, FisN_12Hh029, FisN_3Lh038, FisN_3Hh038